# C5-Branched dibasic acid metabolism - Kiritimatiella glycovorans
KEGG pathway vbl00660
Organism: Kiritimatiella glycovorans (Prokaryotes > Bacteria > Kiritimatiellota > Kiritimatiella)
Projected from a reference pathway through KEGG orthologs, so not all of it need apply to this organism.
Class: Metabolism > Carbohydrate metabolism

## Isoleucine biosynthesis, pyruvate => 2-oxobutanoate (module M00535, partly present)
Step 1: Pyruvate => (R)-2-Methylmalate. Reaction R07399. No gene is listed for this step.
Step 2: (R)-2-Methylmalate <=> 2-Methylmaleate. (R)-2-Methylmalate <=> 2-Methylmaleate + H2O (R03896, EC 4.2.1.35). Catalysed by 3-isopropylmalate/(R)-2-methylmalate dehydratase large subunit: leuC (L21SP4_01464); 3-isopropylmalate/(R)-2-methylmalate dehydratase small subunit: leuD1 (L21SP4_01463).
Step 3: 2-Methylmaleate <=> D-erythro-3-Methylmalate. 2-Methylmaleate + H2O <=> D-erythro-3-Methylmalate (R03898, EC 4.2.1.35). Catalysed by 3-isopropylmalate/(R)-2-methylmalate dehydratase large subunit: leuC; 3-isopropylmalate/(R)-2-methylmalate dehydratase small subunit: leuD1.
Step 4: D-erythro-3-Methylmalate <=> 2-Oxobutanoate. 2-Oxobutanoate + CO2 + NADH + H+ <=> D-erythro-3-Methylmalate + NAD+ (R00994, EC 1.1.1.85). Catalysed by 3-isopropylmalate dehydrogenase: leuB (L21SP4_01775).

## Further reactions
- Pyruvate => (S)-2-Acetolactate. (S)-2-Acetolactate + CO2 <=> 2 Pyruvate (R00226, EC 2.2.1.6). Catalysed by acetolactate synthase I/II/III large subunit: ilvB (L21SP4_01161); acetolactate synthase I/III small subunit: ilvH (L21SP4_01160).
